One subsystem of Gut microbiome atlas model msp_1546, a genome-scale metabolic model of Muribaculaceae bacterium sp4 (metagenomic species pangenome msp_1546): 7 reactions.
The model file names no subsystems; reactions are grouped by the subsystem or pathway that their identifiers have in BiGG, VMH, KEGG or MetaCyc, so a group may be only a fragment of its pathway.

1. ATP:pyridoxal 5'-phosphotransferase, EC 2.7.1.35
   ATP + Pyridoxal -> ADP + Pyridoxal phosphate  (cytosol)

2. Pyridoxine:NADP+ 4-oxidoreductase, EC 1.1.1.65
   NADPH + H+ + Pyridoxal -> NADP + Pyridoxol  (cytosol)

3. 4-phospho-D-erythronate:NAD+ 2-oxidoreductase, EC 1.1.1.290
   NAD + 4-Phosphoerythronate <-> NADH + H+ + 2-Oxo-3-hydroxy-4-phosphobutanoate  (cytosol)

4. O-Phospho-4-hydroxy-L-threonine:2-oxoglutarate aminotransferase, EC 2.6.1.52
   2-Oxoglutarate + 4-(Phosphonooxy)-threonine <-> L-Glutamate + 2-Oxo-3-hydroxy-4-phosphobutanoate  (cytosol)

5. O-Phospho-4-hydroxy-L-threonine phospho-lyase (adding water), EC 4.2.3.1
   H2O + 4-(Phosphonooxy)-threonine -> Phosphate + H+ + 4-Hydroxy-L-threonine  (cytosol)

6. NAD-dependent threonine 4-phosphate dehydrogenase, EC 1.1.1.262
   NAD + 4-(Phosphonooxy)-threonine <-> NADH + H+ + 2-Amino-3-oxo-4-phosphonooxybutyrate  (cytosol)

7. rxn05116
   H+ + 2-Amino-3-oxo-4-phosphonooxybutyrate -> CO2 + 3-Amino-2-oxopropyl phosphate  (cytosol)

Subsystem: Vitamin B6 metabolism